IMP biosynthesis via de novo pathway in Acidiluteibacter ferrifornacis

Class: Purine metabolism. Proteins placed by automatic annotation (unreviewed entries).

Sub-pathway: IMP from 5-formamido-1-(5-phospho-D-ribosyl)imidazole-4-carboxamide
Step 1 of 1: IMP cyclohydrolase (EC 3.5.4.10); phosphoribosylaminoimidazolecarboxamide formyltransferase (EC 2.1.2.3). Genes: purH (GQN54_01280, A0A6N9NFY0)
  IMP + H2O = 5-formamido-1-(5-phospho-D-ribosyl)imidazole-4-carboxamide [RHEA:18445]
  (6R)-10-formyltetrahydrofolate + 5-amino-1-(5-phospho-beta-D-ribosyl)imidazole-4-carboxamide = 5-formamido-1-(5-phospho-D-ribosyl)imidazole-4-carboxamide + (6S)-5,6,7,8-tetrahydrofolate [RHEA:22192]

Sub-pathway: N(1)-(5-phospho-D-ribosyl)glycinamide from 5-phospho-alpha-D-ribose 1-diphosphate
Step 2 of 2: phosphoribosylamine--glycine ligase (EC 6.3.4.13). Genes: purD (GQN54_02010, A0A6N9NG69)
  5-phospho-beta-D-ribosylamine + glycine + ATP = N(1)-(5-phospho-beta-D-ribosyl)glycinamide + ADP + phosphate + H(+) [RHEA:17453]

Sub-pathway: N(2)-formyl-N(1)-(5-phospho-D-ribosyl)glycinamide from N(1)-(5-phospho-D-ribosyl)glycinamide (10-formyl THF route)
Step 1 of 1: phosphoribosylglycinamide formyltransferase 1 (EC 2.1.2.2). Genes: purN (GQN54_02175, A0A6N9NE52)
  N(1)-(5-phospho-beta-D-ribosyl)glycinamide + (6R)-10-formyltetrahydrofolate = N(2)-formyl-N(1)-(5-phospho-beta-D-ribosyl)glycinamide + (6S)-5,6,7,8-tetrahydrofolate + H(+) [RHEA:15053]

Sub-pathway: N(2)-formyl-N(1)-(5-phospho-D-ribosyl)glycinamide from N(1)-(5-phospho-D-ribosyl)glycinamide (formate route)
Step 1 of 1: phosphoribosylglycinamide formyltransferase 2 (EC 6.3.1.21). Genes: purT (GQN54_08870, A0A6N9NM85)
  N(1)-(5-phospho-beta-D-ribosyl)glycinamide + formate + ATP = N(2)-formyl-N(1)-(5-phospho-beta-D-ribosyl)glycinamide + ADP + phosphate + H(+) [RHEA:24829]

Sub-pathway: 5-amino-1-(5-phospho-D-ribosyl)imidazole from N(2)-formyl-N(1)-(5-phospho-D-ribosyl)glycinamide
Step 1 of 2: phosphoribosylformylglycinamidine synthase (EC 6.3.5.3). Genes: purS (GQN54_03970, A0A6N9NF39), purL (GQN54_07880, A0A6N9NNE5)
  N(2)-formyl-N(1)-(5-phospho-beta-D-ribosyl)glycinamide + L-glutamine + ATP + H2O = 2-formamido-N(1)-(5-O-phospho-beta-D-ribosyl)acetamidine + L-glutamate + ADP + phosphate + H(+) [RHEA:17129]
Step 1 of 2: phosphoribosylformylglycinamidine synthase (EC 6.3.5.3); glutaminase (EC 3.5.1.2). Genes: purQ (GQN54_01995, A0A6N9NI30)
  N(2)-formyl-N(1)-(5-phospho-beta-D-ribosyl)glycinamide + L-glutamine + ATP + H2O = 2-formamido-N(1)-(5-O-phospho-beta-D-ribosyl)acetamidine + L-glutamate + ADP + phosphate + H(+) [RHEA:17129]
  L-glutamine + H2O = L-glutamate + NH4(+) [RHEA:15889]
Step 2 of 2: phosphoribosylformylglycinamidine cyclo-ligase (EC 6.3.3.1). Genes: GQN54_10710 (A0A6N9NL55)
  2-formamido-N(1)-(5-O-phospho-beta-D-ribosyl)acetamidine + ATP = 5-amino-1-(5-phospho-beta-D-ribosyl)imidazole + ADP + phosphate + H(+) [RHEA:23032]

Sub-pathway: 5-amino-1-(5-phospho-D-ribosyl)imidazole-4-carboxylate from 5-amino-1-(5-phospho-D-ribosyl)imidazole (N5-CAIR route)
Step 1 of 2: 5-(carboxyamino)imidazole ribonucleotide synthase (EC 6.3.4.18). Genes: purK (GQN54_04845, A0A6N9NJR0)
  5-amino-1-(5-phospho-beta-D-ribosyl)imidazole + hydrogencarbonate + ATP = 5-carboxyamino-1-(5-phospho-D-ribosyl)imidazole + ADP + phosphate + 2 H(+) [RHEA:19317]
Step 2 of 2: 5-(carboxyamino)imidazole ribonucleotide mutase (EC 5.4.99.18). Genes: purE (GQN54_04840, A0A6N9NHX1)
  5-carboxyamino-1-(5-phospho-D-ribosyl)imidazole + H(+) = 5-amino-1-(5-phospho-D-ribosyl)imidazole-4-carboxylate [RHEA:13193]

Sub-pathway: 5-amino-1-(5-phospho-D-ribosyl)imidazole-4-carboxamide from 5-amino-1-(5-phospho-D-ribosyl)imidazole-4-carboxylate
Step 1 of 2: phosphoribosylaminoimidazolesuccinocarboxamide synthase (EC 6.3.2.6). Genes: purC (GQN54_04725, A0A6N9NFI6)
  5-amino-1-(5-phospho-D-ribosyl)imidazole-4-carboxylate + L-aspartate + ATP = (2S)-2-[5-amino-1-(5-phospho-beta-D-ribosyl)imidazole-4-carboxamido]succinate + ADP + phosphate + 2 H(+) [RHEA:22628]
Step 2 of 2: adenylosuccinate lyase (EC 4.3.2.2). Genes: purB (GQN54_07650, A0A6N9NJF9)
  (2S)-2-[5-amino-1-(5-phospho-beta-D-ribosyl)imidazole-4-carboxamido]succinate = 5-amino-1-(5-phospho-beta-D-ribosyl)imidazole-4-carboxamide + fumarate [RHEA:23920]
  N(6)-(1,2-dicarboxyethyl)-AMP = fumarate + AMP [RHEA:16853]
